Organism: Populus trichocarpa
Source: MapMan bin assignment (PLAZA 5.0)

Genes assigned to this bin (5):
LOC7460017 LOC7469920 LOC7497629 LOC7480907 LOC7479882

MapMan bin: Protein homeostasis > proteolysis > metallopeptidase activities > carboxypeptidase activities > M28-class carboxypeptidase
Identifier: 19.4.5.7.3
Parent bin: Protein homeostasis > proteolysis > metallopeptidase activities > carboxypeptidase activities
